# DNA damage response > homologous recombination repair (HR) > repair factor (MDC1)

Organism: Oryza sativa Kitaake
Source: MapMan bin assignment (PLAZA 5.0)

Genes assigned to this bin (2):
- OsKitaake01g466000
- OsKitaake05g034600

Identifier: 14.3.5
Parent bin: DNA damage response > homologous recombination repair (HR)
